GA12 biosynthesis

Organism: Brassica oleracea
Source: Plant Reactome R-BOL-1119557; GO: gibberellin 12 biosynthetic process (GO:0033470)

Inferred computationally, by protein orthology, from the curated rice pathway; names of forms and residue numbers follow that pathway's proteins.

Part of: Hormone signaling, transport, and metabolism

Steps in order:

Step 1: Ent-kaurene oxidase
Reaction: ent-kaur-16-ene + O2 + NADPH + H+ -> H2O + NADP+ + ent-kaur-16-en-19-ol
Compartment: cytosol
Where:
  ent-kaur-16-ene = ent-kaurene
Next: step 2

Step 2: ent-kaur-16-en-19-ol+NADPH+H++O2->ent-kaur-16-en-19-al+NADP++H2O
Reaction: ent-kaur-16-en-19-ol + NADPH + H+ + O2 -> ent-kaur-16-en-19-al + NADP+ + H2O
Compartment: cytosol
Next: step 3

Step 3: ent-kaur-16-en-19-al+NADPH+H++O2->ent-kaurenoate+NADP++H2O
Reaction: ent-kaur-16-en-19-al + NADPH + H+ + O2 -> ent-kaurenoate + NADP+ + H2O
Compartment: cytosol
Enzyme or catalyst: LOC106301555 [endoplasmic reticulum membrane], ent-kaurene oxidase activity (EC 1.14.14.86)
Where:
  ent-kaurenoate = ent-kaur-16-en-19-oic acid
Next: step 4

Step 4: Ent-kaurenoic acid oxidase
Reaction: ent-kaurenoate + O2 + NADPH + H+ -> ent-7-alpha-hydroxykaurenoate + H2O + NADP+
Compartment: cytosol
Enzyme or catalyst: Homologues of Ent-kaurenoic acid oxidase (LOC_OS06G02019.1), ent-kaurenoic acid monooxygenase activity (EC 1.14.14.107)
Where:
  ent-7-alpha-hydroxykaurenoate = ent-7alpha-hydroxykaur-16-en-19-oic acid
  Homologues of Ent-kaurenoic acid oxidase (LOC_OS06G02019.1) = any of LOC106292794, LOC106337055
Next: step 5

Step 5: ent-7-alpha-hydroxykaurenoate+NADPH+H++O2->GA12-aldehyde+NADP++H2O
Reaction: ent-7-alpha-hydroxykaurenoate + NADPH + H+ + O2 -> GA12-aldehyde + NADP+ + H2O
Compartment: cytosol
Enzyme or catalyst: Homologues of Ent-kaurenoic acid oxidase (LOC_OS06G02019.1), obsolete ent-7-alpha-hydroxykaurenoate oxidase activity
Where:
  GA12-aldehyde = gibberellin A12 aldehyde
Next: step 6

Step 6: GA12-aldehyde+NADPH+O2->GA12+NADP++H2O
Reaction: GA12-aldehyde + NADPH + H+ + O2 -> GA12 + NADP+ + H2O
Compartment: cytosol
Enzyme or catalyst: Homologues of Ent-kaurenoic acid oxidase (LOC_OS06G02019.1), obsolete gibberellin 12-aldehyde oxidase activity
Where:
  GA12 = gibberellin A12

Members (3): LOC106292794, LOC106301555, LOC106337055